Organism: Falsochrobactrum ovis. Proteins placed by automatic annotation (unreviewed entries).

Member: glycine hydroxymethyltransferase (EC 2.1.2.1); D-alanine 2-hydroxymethyltransferase (EC 2.1.2.7). Genes: glyA (C7374_105122, A0A364JVC9)
  (6R)-5,10-methylene-5,6,7,8-tetrahydrofolate + glycine + H2O = (6S)-5,6,7,8-tetrahydrofolate + L-serine [RHEA:15481]
  (6R)-5,10-methylene-5,6,7,8-tetrahydrofolate + D-alanine + H2O = 2-methylserine + (6S)-5,6,7,8-tetrahydrofolate [RHEA:10064]
Member: methylenetetrahydrofolate reductase (NADH) (EC 1.5.1.54); methylenetetrahydrofolate reductase [NAD(P)H] (EC 1.5.1.20). Genes: C7374_102117 (A0A364JXD5)
  (6S)-5-methyl-5,6,7,8-tetrahydrofolate + NAD(+) = (6R)-5,10-methylene-5,6,7,8-tetrahydrofolate + NADH + H(+) [RHEA:19821]
Member: methenyltetrahydrofolate cyclohydrolase (EC 3.5.4.9); methylenetetrahydrofolate dehydrogenase (NADP(+)) (EC 1.5.1.5). Genes: folD (C7374_1242, A0A364JRK9)
  (6R)-5,10-methenyltetrahydrofolate + H2O = (6R)-10-formyltetrahydrofolate + H(+) [RHEA:23700]
  (6R)-5,10-methylene-5,6,7,8-tetrahydrofolate + NADP(+) = (6R)-5,10-methenyltetrahydrofolate + NADPH [RHEA:22812]

Pathway: tetrahydrofolate interconversion (one-carbon metabolism) in Falsochrobactrum ovis.
